# Peroxisome - Hevea brasiliensis (rubber tree)
KEGG pathway hbr04146
Organism: Hevea brasiliensis (rubber tree) (Eukaryotes > Plants > Eudicots > Spurge family)
The steps and any description are KEGG's general ones. This genome's genes are matched to them by orthology.
Class: Cellular Processes > Transport and catabolism

[Interactions and regulation (reference wiring, genes placed by orthology)]
  110635887 [PEX1] is linked to 110634709 [PEX6] (relation type not given).
  110634910 [PEX7] is linked to 110662737 [PEX5]/110639604 [PEX5] (relation type not given).
  110662737 [PEX5]/110639604 [PEX5] is linked to 110657094 [PEX14]/110643407 [PEX14] (relation type not given).
  110646047 [PEX13]/110649208 [PEX13] is linked to 110657094 [PEX14]/110643407 [PEX14] (relation type not given).

[Genes]
  110637042: peroxisome biogenesis protein 16-like [K13335]
  110637751: peroxisome biogenesis protein 16-like isoform X1 [K13335]
  110657629: peroxisome biogenesis protein 3-2-like [K13336]
  110642017: peroxisome biogenesis protein 3-1-like [K13336]
  110668751: peroxisome biogenesis protein 19-2-like [K13337]
  110637643: peroxisome biogenesis protein 19-2-like isoform X1 [K13337]
  110635887: peroxisome biogenesis protein 1 [K13338; EC 3.6.4.-]
  110634709: peroxisome biogenesis protein 6 isoform X1 [K13339; EC 3.6.4.-]
  110634910: peroxisome biogenesis protein 7 [K13341]
  110662737: peroxisome biogenesis protein 5-like isoform X1 [K13342]
  110639604: peroxisome biogenesis protein 5-like [K13342]
  110657094: peroxisomal membrane protein PEX14-like [K13343]
  110643407: peroxisomal membrane protein PEX14-like isoform X1 [K13343]
  110646047: peroxisomal membrane protein 13-like [K13344]
  110649208: peroxisomal membrane protein 13-like [K13344]
  110643268: peroxisome biogenesis protein 12-like isoform X1 [K13345]
  110651837: peroxisome biogenesis factor 10 isoform X1 [K13346; EC 2.3.2.27]
  110670724: peroxisome biogenesis protein 2-like isoform X1 [K06664; EC 2.3.2.27, 2.3.2.36]
  110639947: peroxisome biogenesis protein 2-like [K06664; EC 2.3.2.27, 2.3.2.36]
  110670576: peroxisomal membrane protein PMP22-like [K13347]
  110671695: protein sym-1 isoform X1 [K13347]
  110655567: peroxisomal membrane protein PMP22 [K13347]
  110668245: peroxisomal membrane protein 2-like isoform X1 [K13348]
  110663470: protein Mpv17 isoform X1 [K13348]
  110667911: uncharacterized protein LOC110667911 isoform X1 [K13348]
  110670401: PXMP2/4 family protein 4-like [K13348]
  110671824: protein Mpv17-like isoform X1 [K13348]
  110646171: protein Mpv17-like [K13348]
  110650092: PXMP2/4 family protein 4-like isoform X1 [K13348]
  110643759: uncharacterized protein LOC110643759 isoform X1 [K13348]
  110632340: uncharacterized protein LOC110632340 isoform X1 [K13348]
  110639996: protein SYM1-like isoform X1 [K13348]
  110636170: protein Mpv17-like isoform X1 [K13348]
  110658431: peroxisomal nicotinamide adenine dinucleotide carrier-like isoform X1 [K13354]
  110653562: peroxisomal nicotinamide adenine dinucleotide carrier-like isoform X1 [K13354]
  110640968: peroxisomal nicotinamide adenine dinucleotide carrier-like [K13354]
  110659002: 2-hydroxyacyl-CoA lyase-like [K12261; EC 4.1.2.63]
  110663207: phytanoyl-CoA dioxygenase [K00477; EC 1.14.11.18]
  110656587: peroxisomal acyl-coenzyme A oxidase 1-like [K00232; EC 1.3.3.6]
  110663446: acyl-coenzyme A oxidase 2, peroxisomal [K00232; EC 1.3.3.6]
  110672722: acyl-coenzyme A oxidase 3, peroxisomal-like [K00232; EC 1.3.3.6]
  110646087: peroxisomal acyl-coenzyme A oxidase 1-like isoform X1 [K00232; EC 1.3.3.6]
  110666631: acyl-coenzyme A oxidase 4, peroxisomal-like [K00232; EC 1.3.3.6]
  110665409: acyl-coenzyme A oxidase 4, peroxisomal-like isoform X1 [K00232; EC 1.3.3.6]
  110643547: acyl-coenzyme A oxidase 3, peroxisomal-like [K00232; EC 1.3.3.6]
  110649087: 3-ketoacyl-CoA thiolase 2, peroxisomal-like [K07513; EC 2.3.1.16]
  110641352: 3-ketoacyl-CoA thiolase 2, peroxisomal [K07513; EC 2.3.1.16]
  110665963: peroxisomal 2,4-dienoyl-CoA reductase [K13237; EC 1.3.1.124]
  110659893: delta(3,5)-Delta(2,4)-dienoyl-CoA isomerase, peroxisomal [K12663; EC 5.3.3.21]
  110669052: ABC transporter D family member 1 [K25819; EC 7.6.2.4]
  110662083: ABC transporter D family member 1-like [K25819; EC 7.6.2.4]
  110660028: long chain acyl-CoA synthetase 7, peroxisomal-like isoform X1 [K01897; EC 6.2.1.3]
  110673174: long chain acyl-CoA synthetase 6, peroxisomal-like isoform X1 [K01897; EC 6.2.1.3]
  110660353: long-chain-fatty-acid--[acyl-carrier-protein] ligase AEE15, chloroplastic-like [K01897; EC 6.2.1.3]
  110670713: probable acyl-activating enzyme 16, chloroplastic [K01897; EC 6.2.1.3]
  110665628: probable acyl-activating enzyme 16, chloroplastic isoform X1 [K01897; EC 6.2.1.3]
  110649233: long chain acyl-CoA synthetase 6, peroxisomal-like [K01897; EC 6.2.1.3]
  110660546: long chain acyl-CoA synthetase 4-like isoform X1 [K01897; EC 6.2.1.3]
  110638544: long chain acyl-CoA synthetase 1-like [K01897; EC 6.2.1.3]
  110643822: long chain acyl-CoA synthetase 9, chloroplastic-like isoform X1 [K01897; EC 6.2.1.3]
  110632809: long chain acyl-CoA synthetase 6, peroxisomal-like [K01897; EC 6.2.1.3]
  110634987: long chain acyl-CoA synthetase 1-like isoform X1 [K01897; EC 6.2.1.3]
  110637040: long chain acyl-CoA synthetase 4 [K01897; EC 6.2.1.3]
  110637470: long chain acyl-CoA synthetase 2 isoform X1 [K01897; EC 6.2.1.3]
  110640422: long chain acyl-CoA synthetase 9, chloroplastic isoform X1 [K01897; EC 6.2.1.3]
  110641509: long chain acyl-CoA synthetase 8 isoform X1 [K01897; EC 6.2.1.3]
  110655675: nudix hydrolase 19, chloroplastic-like isoform X1 [K03426; EC 3.6.1.22]
  110642930: nudix hydrolase 19, chloroplastic-like isoform X1 [K03426; EC 3.6.1.22]
  110668765: malonyl-CoA decarboxylase, mitochondrial-like isoform X1 [K01578; EC 4.1.1.9]
  110633419: malonyl-CoA decarboxylase, mitochondrial-like [K01578; EC 4.1.1.9]
  110644253: fatty acyl-CoA reductase 2-like [K13356; EC 1.2.1.84]
  110655099: fatty acyl-CoA reductase 2-like [K13356; EC 1.2.1.84]
  110644356: alcohol-forming fatty acyl-CoA reductase-like isoform X1 [K13356; EC 1.2.1.84]
  110644362: fatty acyl-CoA reductase 3-like [K13356; EC 1.2.1.84]
  110654150: fatty acyl-CoA reductase 3-like [K13356; EC 1.2.1.84]
  110654151: fatty acyl-CoA reductase 3-like [K13356; EC 1.2.1.84]
  110649435: fatty acyl-CoA reductase 2-like [K13356; EC 1.2.1.84]
  110669319: fatty acyl-CoA reductase 2-like [K13356; EC 1.2.1.84]
  110633197: fatty acyl-CoA reductase 3-like [K13356; EC 1.2.1.84]
  110660320: mevalonate kinase-like [K00869; EC 2.7.1.36]
  110667490: mevalonate kinase [K00869; EC 2.7.1.36]
  110660269: mevalonate kinase-like [K00869; EC 2.7.1.36]
  110634391: serine--glyoxylate aminotransferase [K00830; EC 2.6.1.44, 2.6.1.45, 2.6.1.51]
  110634392: serine--glyoxylate aminotransferase-like [K00830; EC 2.6.1.44, 2.6.1.45, 2.6.1.51]
  110638614: serine--glyoxylate aminotransferase-like isoform X1 [K00830; EC 2.6.1.44, 2.6.1.45, 2.6.1.51]
  110665888: isocitrate dehydrogenase [NADP]-like isoform X1 [K00031; EC 1.1.1.42]
  110669380: isocitrate dehydrogenase [NADP], chloroplastic/mitochondrial-like isoform X1 [K00031; EC 1.1.1.42]
  110637170: isocitrate dehydrogenase [NADP]-like [K00031; EC 1.1.1.42]
  110637617: isocitrate dehydrogenase [NADP] [K00031; EC 1.1.1.42]
  110671693: probable sarcosine oxidase [K00306; EC 1.5.3.1, 1.5.3.7]
  110657339: probable sarcosine oxidase [K00306; EC 1.5.3.1, 1.5.3.7]
  110658338: probable sarcosine oxidase [K00306; EC 1.5.3.1, 1.5.3.7]
  110662321: hydroxymethylglutaryl-CoA lyase, mitochondrial [K01640; EC 4.1.3.4]
  110653345: hydroxymethylglutaryl-CoA lyase, mitochondrial-like [K01640; EC 4.1.3.4]
  110655127: hydroxymethylglutaryl-CoA lyase, mitochondrial-like [K01640; EC 4.1.3.4]
  110646575: peroxisomal (S)-2-hydroxy-acid oxidase GLO1 isoform X1 [K11517; EC 1.1.3.15]
  110664770: peroxisomal (S)-2-hydroxy-acid oxidase GLO4-like [K11517; EC 1.1.3.15]
  110664782: peroxisomal (S)-2-hydroxy-acid oxidase GLO4-like [K11517; EC 1.1.3.15]
  110635601: peroxisomal (S)-2-hydroxy-acid oxidase GLO1 [K11517; EC 1.1.3.15]
  110660630: catalase-2 [K03781; EC 1.11.1.6]
  110660979: catalase isozyme 2-like isoform X1 [K03781; EC 1.11.1.6]
  110660980: catalase isozyme 1 [K03781; EC 1.11.1.6]
  110654391: catalase isozyme 1-like isoform X1 [K03781; EC 1.11.1.6]
  110654392: catalase isozyme 2 [K03781; EC 1.11.1.6]
  110638723: catalase isozyme 2-like [K03781; EC 1.11.1.6]
  110673315: superoxide dismutase [Cu-Zn], chloroplastic isoform X1 [K04565; EC 1.15.1.1]
  110656904: superoxide dismutase [Cu-Zn]-like isoform X1 [K04565; EC 1.15.1.1]
  110668939: superoxide dismutase [Cu-Zn] 2 isoform X1 [K04565; EC 1.15.1.1]
  110633502: superoxide dismutase [Cu-Zn] [K04565; EC 1.15.1.1]
  110635538: superoxide dismutase [Cu-Zn]-like [K04565; EC 1.15.1.1]
  110655821: superoxide dismutase [Fe], chloroplastic isoform X1 [K04564; EC 1.15.1.1]
  110669694: superoxide dismutase [Mn], mitochondrial-like [K04564; EC 1.15.1.1]
  110668065: superoxide dismutase [Mn], mitochondrial [K04564; EC 1.15.1.1]
  110665778: uncharacterized protein LOC110665778 isoform X1 [K04564; EC 1.15.1.1]
  110639025: xanthine dehydrogenase 1-like isoform X1 [K00106; EC 1.17.1.4, 1.17.3.2]
  110633863: xanthine dehydrogenase 1-like isoform X1 [K00106; EC 1.17.1.4, 1.17.3.2]
  110654491: tropinone reductase-like 3 [K11147; EC 1.1.-.-]
  110654492: tropinone reductase-like 3 [K11147; EC 1.1.-.-]
  110646345: tropinone reductase-like 3 [K11147; EC 1.1.-.-]
  110666230: tropinone reductase-like 3 [K11147; EC 1.1.-.-]
